Organism: Methylorubrum rhodinum. Proteins placed by automatic annotation (unreviewed entries).

Other members. Genes: HNR00_001765 (A0A840ZJD5), HNR00_003978 (A0A840ZNP3), HNR00_005128 (A0A840ZTI6)

Pathway: alginate biosynthesis (glycan biosynthesis) in Methylorubrum rhodinum.
